Pathway: Acarbose and validamycin biosynthesis - Gimesia panareensis
KEGG pathway gpn00525
Organism: Gimesia panareensis (Prokaryotes > Bacteria > Planctomycetota > Gimesia)
The steps and any description are KEGG's general ones. This genome's genes are matched to them by orthology.
Class: Metabolism > Biosynthesis of other secondary metabolites

## Reactions
D-Glucose 1-phosphate => dTDP-glucose. dTTP + D-Glucose 1-phosphate <=> Diphosphate + dTDP-glucose (R02328, EC 2.7.7.24). Catalysed by glucose-1-phosphate thymidylyltransferase: rmlA2 (Pan110_44430).
dTDP-glucose => dTDP-4-oxo-6-deoxy-D-glucose. dTDP-glucose <=> dTDP-4-oxo-6-deoxy-D-glucose + H2O (R06513, EC 4.2.1.46). Catalysed by dTDP-glucose 4,6-dehydratase: rfbB_2 (Pan110_24240).
